RNA biosynthesis > transcriptional regulation > Homeobox  transcription factor superfamily > transcription factor (LD)
Magnolia biondii, MapMan bin assignment (PLAZA 5.0)

Identifier: 15.5.3.9
Parent bin: RNA biosynthesis > transcriptional regulation > Homeobox  transcription factor superfamily

Genes assigned to this bin (4):
- MBI01_g23938_MAGBIO
- MBI05_g31851_MAGBIO
- MBI19_g12821_MAGBIO
- MBI19_g13122_MAGBIO
